Organism: Chimaeribacter coloradensis. Proteins placed by automatic annotation (unreviewed entries).

Member: dTDP-4-amino-4,6-dideoxygalactose transaminase (EC 2.6.1.59). Genes: wecE (CYR32_18640, A0A2N5DUP5)
  dTDP-4-amino-4,6-dideoxy-alpha-D-galactose + 2-oxoglutarate = dTDP-4-dehydro-6-deoxy-alpha-D-glucose + L-glutamate [RHEA:10368]
Member: UDP-N-acetylglucosamine 2-epimerase (non-hydrolyzing) (EC 5.1.3.14). Genes: wecB (CYR32_18620, A0A2N5DUM8)
  UDP-N-acetyl-alpha-D-glucosamine = UDP-N-acetyl-alpha-D-mannosamine [RHEA:17213]
Member: UDP-N-acetyl-D-mannosamine dehydrogenase (EC 1.1.1.336). Genes: wecC (CYR32_18625, A0A2N5DUL1)
  UDP-N-acetyl-alpha-D-mannosamine + 2 NAD(+) + H2O = UDP-N-acetyl-alpha-D-mannosaminouronate + 2 NADH + 3 H(+) [RHEA:25780]
Member: UDP-N-acetylglucosamine--undecaprenyl-phosphate N-acetylglucosaminephosphotransferase (EC 2.7.8.33). Genes: wecA (CYR32_18610, A0A2N5DUJ9)
  di-trans,octa-cis-undecaprenyl phosphate + UDP-N-acetyl-alpha-D-glucosamine = N-acetyl-alpha-D-glucosaminyl-di-trans,octa-cis-undecaprenyl diphosphate + UMP [RHEA:28090]
Member: lipopolysaccharide N-acetylmannosaminouronosyltransferase (EC 2.4.1.180). Genes: wecG (CYR32_18660, A0A2N5DUK7)
  UDP-N-acetyl-alpha-D-mannosaminouronate + N-acetyl-alpha-D-glucosaminyl-di-trans,octa-cis-undecaprenyl diphosphate = beta-D-ManNAcA-(1->4)-alpha-D-GlcNAc-di-trans,octa-cis-undecaprenyl diphosphate + UDP + H(+) [RHEA:28366]
Member: TDP-N-acetylfucosamine:lipid II N-acetylfucosaminyltransferase (EC 2.4.1.325). Genes: wecF (CYR32_18650, A0A2N5DUL7)
  beta-D-ManNAcA-(1->4)-alpha-D-GlcNAc-di-trans,octa-cis-undecaprenyl diphosphate + dTDP-4-acetamido-4,6-dideoxy-alpha-D-galactose = alpha-D-FucNAc4-(1->4)-beta-D-ManNAcA-(1->4)-D-GlcNAc-undecaprenyl diphosphate + dTDP + H(+) [RHEA:28759]
Member: dTDP-4-amino-4,6-dideoxy-D-galactose acyltransferase (EC 2.3.1.210). Genes: wecD (CYR32_18635, A0A2N5DUK0)
  dTDP-4-amino-4,6-dideoxy-alpha-D-galactose + acetyl-CoA = dTDP-4-acetamido-4,6-dideoxy-alpha-D-galactose + CoA + H(+) [RHEA:34443]
Other members. Genes: wzyE (CYR32_18655, A0A2N5DUK6), wzzE (CYR32_18615, A0A2N5DUL4), wzxE (CYR32_18645, A0A2N5DUQ5), wecH (CYR32_11240, A0A2N5E3E8)

Pathway: enterobacterial common antigen biosynthesis (bacterial outer membrane biogenesis) in Chimaeribacter coloradensis.
